Organism: Tenebrio molitor. Proteins placed by automatic annotation (unreviewed entries).

Sub-pathway: hypotaurine from L-cysteine
Step 1 of 2: cysteine dioxygenase (EC 1.13.11.20). Genes: GEV33_011976 (A0A8J6LFI1)
  L-cysteine + O2 = 3-sulfino-L-alanine + H(+) [RHEA:20441]

Pathway: taurine biosynthesis (organosulfur biosynthesis) in Tenebrio molitor.
